Methylglyoxal Metabolism in Oceanicella actignis CGMCC 1 10808
Subsystem of EMBL GEMs Oceanicella actignis CGMCC 1 10808, a genome-scale metabolic model of Oceanicella actignis CGMCC 1 10808. It holds 5 reactions and 5 genes.
The model file names no subsystems; reactions are grouped by the subsystem or pathway that their identifiers have in BiGG, VMH, KEGG or MetaCyc, so a group may be only a fragment of its pathway.

1. Lacaldehyde reductase (R-propane-1,2-diol forming), EC 1.1.1.77
   H+ + D-Lactaldehyde + NADH <=> (R)-Propane-1,2-diol + NAD+  (cytosol)
   Genes: WP_072747859.1

2. Methylglyoxal synthase, EC 4.2.3.3
   Dihydroxyacetone phosphate => Methylglyoxal + Phosphate  (cytosol)
   Genes: none (spontaneous)

3. Aldose reductase (methylglyoxal), EC 1.1.1.-
   H+ + Methylglyoxal + NADPH => Acetol + NADP+  (cytosol)
   Genes: WP_072745680.1

4. Lactoylglutathione lyase, EC 4.4.1.5
   Reduced glutathione + Methylglyoxal => (R)-S-Lactoylglutathione  (cytosol)
   Genes: WP_072746258.1 or WP_072748307.1

5. Hydroxyacylglutathione hydrolase, EC 3.1.2.6
   H2O + (R)-S-Lactoylglutathione => Reduced glutathione + H+ + D-Lactate  (cytosol)
   Genes: WP_091764193.1